Organism: Polynucleobacter victoriensis. Proteins placed by automatic annotation (unreviewed entries).

Member: tRNA (guanine(46)-N(7))-methyltransferase (EC 2.1.1.33). Genes: trmB (SAMN06295916_0594, A0A212T883)
  guanosine(46) in tRNA + S-adenosyl-L-methionine = N(7)-methylguanosine(46) in tRNA + S-adenosyl-L-homocysteine [RHEA:42708]

Pathway: N(7)-methylguanine-tRNA biosynthesis (trna modification) in Polynucleobacter victoriensis.
